2834112.3 (emmamglass/ProbioticsAndWomensHealth): Selenocompound metabolism
Organism: Bacteroides propionicigenes
6 reactions and 23 genes.
The model file names no subsystems; reactions are grouped by the subsystem or pathway that their identifiers have in BiGG, VMH, KEGG or MetaCyc, so a group may be only a fragment of its pathway.
Gene identifiers with a prefix, such as bun:Bun01g_16370, appear to be sequence matches in KEGG and can belong to other species.

reaction | equation | compartment | EC | gene rule | PMID
rxn03379_c: Selenocystathionine L-homocysteine-lyase (deaminating) | Selenocystathionine + H2O <-> NH3 + Pyruvate + Selenohomocysteine | cytosol | 4.4.1.8 | bun:Bun01g_16370 or bdo:EL88_12480 | -
rxn16206_c: 5-methyltetrahydropteroyltri-L-glutamate:L-selenohomocysteine Se-methyltransferase | 5-Methyltetrahydropteroyltri-L-glutamate + Selenohomocysteine <-> Tetrahydropteroyltri-L-glutamate + Selenomethionine | cytosol | 2.1.1.13, 2.1.1.14 | bun:Bun01g_35560 or din:Selin_1001 or parc:CI960_12965 or hor:Hore_15360 or bhf:C3V43_02590 or daa:AKL17_2636 | -
rxn32752_c: Hydrogen selenide:NADP+ oxidoreductase | Selenite + 3 NADPH + 4 H+ <-> 3 H2O + 3 NADP + Selenide | cytosol | 1.8.1.-, 1.8.1.9 | mche:BB28_13670 or bun:Bun01g_36510 or riv:Riv7116_3851 or tfa:BW733_11380 | -
rxn27531_c: Selenide,Water Dikinase | Selenide + H2O + ATP <-> Selenophosphate + Phosphate + AMP + H+ | cytosol | 2.7.9.3 | bmed:GYM46_14115 or nii:Nit79A3_0514 | -
rxn16213_c: methaneselenol:NADP+ oxidoreductase | Methylselenic acid + 2 NADPH + 3 H+ <-> Methaneselenol + 2 H2O + 2 NADP | cytosol | 1.8.1.9 | mche:BB28_13670 or bun:Bun01g_36510 or riv:Riv7116_3851 or tfa:BW733_11380 | -
rxn23129_c: ATP:selenate adenylyltransferase | Selenate + ATP <-> PPi + Adenylylselenate | cytosol | 2.7.7.4 | aar:Acear_2132 or bbt:BBta_6984 or kna:B0W47_02390 or bun:Bun01g_21970 or apb:SAR116_1532 or smai:EXU30_03395 or fte:Fluta_3921 or bun:Bun01g_21960 or cfm:BJL90_12025 | -